Organism: Thermoanaerobacter wiegelii Rt8.B1. Proteins placed by automatic annotation (unreviewed entries).

Sub-pathway: 2-oxobutanoate from pyruvate
Step 1 of 3: (R)-citramalate synthase (EC 2.3.3.21). Genes: Thewi_1774 (G2MWQ5)
  pyruvate + acetyl-CoA + H2O = (3R)-citramalate + CoA + H(+) [RHEA:19045]

Sub-pathway: L-isoleucine from 2-oxobutanoate
Step 1 of 4: acetolactate synthase (EC 2.2.1.6). Genes: Thewi_0013 (G2MSG8), Thewi_0020 (G2MUL3)
  2 pyruvate + H(+) = (2S)-2-acetolactate + CO2 [RHEA:25249]
Step 2 of 4: ketol-acid reductoisomerase (NADP(+)) (EC 1.1.1.86); ketol-acid reductoisomerase [NAD(P)(+)] (EC 1.1.1.383). Genes: ilvC (Thewi_0014, G2MSG9)
  (2R)-2,3-dihydroxy-3-methylbutanoate + NADP(+) = (2S)-2-acetolactate + NADPH + H(+) [RHEA:22068]
  (2R,3R)-2,3-dihydroxy-3-methylpentanoate + NADP(+) = (S)-2-ethyl-2-hydroxy-3-oxobutanoate + NADPH + H(+) [RHEA:13493]
Step 3 of 4: dihydroxy-acid dehydratase (EC 4.2.1.9). Genes: ilvD (Thewi_0019, G2MUL2)
  (2R)-2,3-dihydroxy-3-methylbutanoate = 3-methyl-2-oxobutanoate + H2O [RHEA:24809]
  (2R,3R)-2,3-dihydroxy-3-methylpentanoate = (S)-3-methyl-2-oxopentanoate + H2O [RHEA:27694]
Step 4 of 4: branched-chain-amino-acid transaminase (EC 2.6.1.42). Genes: ilvE (Thewi_1022, G2MR40)
  L-valine + 2-oxoglutarate = 3-methyl-2-oxobutanoate + L-glutamate [RHEA:24813]
  L-leucine + 2-oxoglutarate = 4-methyl-2-oxopentanoate + L-glutamate [RHEA:18321]
  L-isoleucine + 2-oxoglutarate = (S)-3-methyl-2-oxopentanoate + L-glutamate [RHEA:24801]

Pathway: L-isoleucine biosynthesis (amino-acid biosynthesis) in Thermoanaerobacter wiegelii Rt8.B1.
